Phosphatidylethanolamine biosynthesis in Hymenobacter luteus

Class: Phospholipid metabolism. Proteins placed by automatic annotation (unreviewed entries).

Sub-pathway: phosphatidylethanolamine from CDP-diacylglycerol
Step 2 of 2: phosphatidylserine decarboxylase (EC 4.1.1.65). Genes: psd (HNQ93_002950, A0A7W9WBQ7)
  a 1,2-diacyl-sn-glycero-3-phospho-L-serine + H(+) = a 1,2-diacyl-sn-glycero-3-phosphoethanolamine + CO2 [RHEA:20828]
